Glycolysis in Polaribacter butkevichii

Class: Carbohydrate degradation. Proteins placed by automatic annotation (unreviewed entries).

Sub-pathway: D-glyceraldehyde 3-phosphate and glycerone phosphate from D-glucose
Step 2 of 4: glucose-6-phosphate isomerase (EC 5.3.1.9). Genes: pgi (BTO14_11200, A0A2P6C6T0)
  alpha-D-glucose 6-phosphate = beta-D-fructose 6-phosphate [RHEA:11816]
Step 3 of 4: 6-phosphofructokinase (EC 2.7.1.11). Genes: pfkA (BTO14_09425, A0A2P6CEY3)
  beta-D-fructose 6-phosphate + ATP = beta-D-fructose 1,6-bisphosphate + ADP + H(+) [RHEA:16109]
Step 4 of 4: fructose-bisphosphate aldolase (EC 4.1.2.13). Genes: BTO14_15010 (A0A2P6C8S3)
  beta-D-fructose 1,6-bisphosphate = D-glyceraldehyde 3-phosphate + dihydroxyacetone phosphate [RHEA:14729]

Sub-pathway: D-glyceraldehyde 3-phosphate from glycerone phosphate
Step 1 of 1: triose-phosphate isomerase (EC 5.3.1.1). Genes: tpiA (BTO14_02425, A0A2P6CB82)
  D-glyceraldehyde 3-phosphate = dihydroxyacetone phosphate [RHEA:18585]

Sub-pathway: pyruvate from D-glyceraldehyde 3-phosphate
Step 2 of 5: phosphoglycerate kinase (EC 2.7.2.3). Genes: pgk (BTO14_11130, A0A2P6C6Q5)
  (2R)-3-phosphoglycerate + ATP = (2R)-3-phospho-glyceroyl phosphate + ADP [RHEA:14801]
Step 3 of 5: phosphoglycerate mutase (2,3-diphosphoglycerate-dependent) (EC 5.4.2.11); phosphoglycerate mutase (2,3-diphosphoglycerate-independent) (EC 5.4.2.12). Genes: gpmI (BTO14_14335, A0A2P6C8G6)
  (2R)-2-phosphoglycerate = (2R)-3-phosphoglycerate [RHEA:15901]
Step 4 of 5: phosphopyruvate hydratase (EC 4.2.1.11). Genes: eno (BTO14_16240, A0A2P6C9G1)
  (2R)-2-phosphoglycerate = phosphoenolpyruvate + H2O [RHEA:10164]
Step 5 of 5: pyruvate kinase (EC 2.7.1.40). Genes: BTO14_12245 (A0A2P6C7B6)
  pyruvate + ATP = phosphoenolpyruvate + ADP + H(+) [RHEA:18157]
